Tricarboxylic acid cycle in Monilinia fructigena

Class: Carbohydrate metabolism. Proteins placed by automatic annotation (unreviewed entries).

Sub-pathway: succinate from succinyl-CoA (ligase route)
Step 1 of 1: succinate--CoA ligase (ADP-forming) (EC 6.2.1.5). Genes: DID88_007470 (A0A395JDG5)
  succinate + ATP + CoA = succinyl-CoA + ADP + phosphate [RHEA:17661]

Sub-pathway: fumarate from succinate (eukaryal route)
Step 1 of 1: succinate dehydrogenase (EC 1.3.5.1). Genes: DID88_009188 (A0A395IFT1), DID88_006069 (A0A395J290)
  a quinone + succinate = fumarate + a quinol [RHEA:40523]

Not placed at a step:
Other members. Genes: DID88_006082 (A0A395J207)
